Pyruvate metabolism - Babesia bigemina
KEGG pathway bbig00620
Organism: Babesia bigemina (Eukaryotes > Protists > Alveolates > Apicomplexans)
Derived from the reference map by orthology, which does not show that the pathway is active here.
Class: Metabolism > Carbohydrate metabolism

## Reactions
Enzyme N6-(dihydrolipoyl)lysine <=> Enzyme N6-(lipoyl)lysine. Enzyme N6-(dihydrolipoyl)lysine + NAD+ <=> Enzyme N6-(lipoyl)lysine + NADH + H+ (R07618, EC 1.8.1.4). Catalysed by dihydrolipoyl dehydrogenase: BBBOND_0401000.
Phosphoenolpyruvate => Pyruvate. ATP + Pyruvate <=> ADP + Phosphoenolpyruvate (R00200, EC 2.7.1.40). Catalysed by pyruvate kinase: BBBOND_0307100.
Acetyl phosphate => Acetate. Acetyl phosphate + H2O <=> Acetate + Orthophosphate (R00317, EC 3.6.1.7). Catalysed by acylphosphatase: BBBOND_0109860.
Acetate <=> Acetyl adenylate. ATP + Acetate <=> Diphosphate + Acetyl adenylate (R00316, EC 6.2.1.1). Catalysed by acetyl-CoA synthetase: BBBOND_0203850.
Acetyl adenylate <=> Acetyl-CoA. Acetyl adenylate + CoA <=> AMP + Acetyl-CoA (R00236, EC 6.2.1.1). Catalysed by acetyl-CoA synthetase: BBBOND_0203850.
Acetyl-CoA => Acetoacetyl-CoA. 2 Acetyl-CoA <=> CoA + Acetoacetyl-CoA (R00238, EC 2.3.1.9). Catalysed by acetyl-CoA C-acetyltransferase: BBBOND_0205750.
Oxaloacetate <=> Phosphoenolpyruvate. ATP + Oxaloacetate <=> ADP + Phosphoenolpyruvate + CO2 (R00341, EC 4.1.1.49). Catalysed by phosphoenolpyruvate carboxykinase (ATP): BBBOND_0207800.
Phosphoenolpyruvate => Pyruvate. Nucleoside triphosphate + Pyruvate <=> NDP + Phosphoenolpyruvate (R02320, EC 2.7.1.40). Catalysed by pyruvate kinase: BBBOND_0307100.
(S)-Malate <=> Fumarate. (S)-Malate <=> Fumarate + H2O (R01082, EC 4.2.1.2). Catalysed by fumarate hydratase, class I: BBBOND_0206380.
(S)-Malate <=> Oxaloacetate. (S)-Malate + FAD <=> Oxaloacetate + FADH2 (R01257, EC 1.1.5.4). Catalysed by malate dehydrogenase (quinone): BBBOND_0301940.
(R)-S-Lactoylglutathione => (R)-Lactate. (R)-S-Lactoylglutathione + H2O <=> Glutathione + (R)-Lactate (R01736, EC 3.1.2.6). Catalysed by hydroxyacylglutathione hydrolase: BBBOND_0210500.

## Compounds on the reference map, across all species
Pyruvate; Acetyl-CoA; Acetate; Oxaloacetate; Succinate; Formate; Thiamin diphosphate; Phosphoenolpyruvate; Malonyl-CoA; Acetaldehyde; Fumarate; (S)-Malate; (S)-Lactate; Acetyl phosphate; (R)-Lactate; Acetoacetyl-CoA; (S)-Lactaldehyde; Ethanol; Methylglyoxal; (R)-Lactaldehyde; (R)-2-Hydroxybutane-1,2,4-tricarboxylate; (R)-2-Ethylmalate; alpha-Isopropylmalate; Acetylenedicarboxylate; (R)-S-Lactoylglutathione; 2-Hydroxyethylenedicarboxylate; 2-(alpha-Hydroxyethyl)thiamine diphosphate; Acetyl adenylate; 2-Propylmalate; Enzyme N6-(lipoyl)lysine; Enzyme N6-(dihydrolipoyl)lysine; [Dihydrolipoyllysine-residue acetyltransferase] S-acetyldihydrolipoyllysine

## Related pathways
Glycolysis / Gluconeogenesis; Citrate cycle (TCA cycle); Fatty acid biosynthesis; Alanine, aspartate and glutamate metabolism; Glycine, serine and threonine metabolism; Glyoxylate and dicarboxylate metabolism; Propanoate metabolism; Nicotinate and nicotinamide metabolism
